Methionine Metabolism in Leuconostoc fallax KCTC 3537
Subsystem of EMBL GEMs Leuconostoc fallax KCTC 3537, a genome-scale metabolic model of Leuconostoc fallax KCTC 3537. It holds 18 reactions and 7 genes.
The model file names no subsystems; reactions are grouped by the subsystem or pathway that their identifiers have in BiGG, VMH, KEGG or MetaCyc, so a group may be only a fragment of its pathway.

1. Homoserine O trans acetylase, EC 2.3.1.31
   Acetyl-CoA + L-Homoserine <=> CoA + O Acetyl L homoserine  (cytosol)

2. O acetylhomoserine  thiol  lyase, EC 2.5.1.49
   Hydrogen sulfide + O Acetyl L homoserine => Acetate + H+ + L-Homocysteine  (cytosol)
   Genes: WP_010007926.1

3. Homocysteine S-methyltransferase, EC 2.1.1.10
   S-Adenosyl-L-methionine + L-Homocysteine => S-Adenosyl-L-homocysteine + H+ + L-Methionine  (cytosol)
   Genes: WP_010008084.1

4. S-adenosylhomocysteine nucleosidase, EC 3.2.2.9
   S-Adenosyl-L-homocysteine + H2O => Adenine + S-Ribosyl-L-homocysteine  (cytosol)
   Genes: WP_029508603.1

5. S-ribosylhomocysteine cleavage enzyme, EC 4.4.1.21
   S-Ribosyl-L-homocysteine => 4,5-dihydroxy-2,3-pentanedione + L-Homocysteine  (cytosol)
   Genes: WP_010007917.1

6. 4,5-dihydroxy-2,3-pentanedione cyclization (spontaneous)
   4,5-dihydroxy-2,3-pentanedione => H2O + 4-hydroxy-5-methyl-3(2H)-furanone  (cytosol)
   Genes: none (spontaneous)

7. Methionine synthase, EC 2.1.1.13
   5-Methyltetrahydrofolate + L-Homocysteine => H+ + L-Methionine + 5,6,7,8-Tetrahydrofolate  (cytosol)
   Genes: WP_010008083.1

8. Methionine adenosyltransferase, EC 2.5.1.6
   ATP + H2O + L-Methionine => S-Adenosyl-L-methionine + Phosphate + Diphosphate  (cytosol)
   Genes: WP_010008015.1

9. Methionine oxidation (spontaneous)
   Hydrogen peroxide + L-Methionine => H2O + L-Methionine Sulfoxide  (cytosol)
   Genes: none (spontaneous)

10. L-methionine-S-oxide reductase, EC 1.8.4.14
   L-Methionine Sulfoxide + Reduced thioredoxin => H2O + L-Methionine + Oxidized thioredoxin  (cytosol)
   Genes: WP_010007079.1

11. Methionine oxidation 2 (spontaneous)
   Hydrogen peroxide + L-Methionine => H2O + L-methionine-R-sulfoxide  (cytosol)
   Genes: none (spontaneous)

12. L-methionine-R-sulfoxide reductase, EC 1.8.4.14
   L-methionine-R-sulfoxide + Reduced thioredoxin => H2O + L-Methionine + Oxidized thioredoxin  (cytosol)
   Genes: WP_010007079.1

13. Metb1, EC 2.5.1.48
   L-Cysteine + O Acetyl L homoserine => Acetate + L-Cystathionine + H+  (cytosol)
   Genes: WP_010007926.1

14. Cystathionine g lyase, EC 4.4.1.1
   L-Cystathionine + H2O => 2-Oxobutanoate + L-Cysteine + Ammonium  (cytosol)
   Genes: WP_010007926.1

15. O-succinylhomoserine lyase (L-cysteine), EC 2.5.1.48
   L-Cysteine + O-Succinyl-L-homoserine => L-Cystathionine + H+ + Succinate  (cytosol)
   Genes: WP_010007926.1

16. Homoserine O-succinyltransferase, EC 2.3.1.46
   L-Homoserine + Succinyl-CoA => CoA + O-Succinyl-L-homoserine  (cytosol)

17. O-succinylhomoserine lyase (H2S), EC 2.5.1.48
   Hydrogen sulfide + O-Succinyl-L-homoserine => H+ + L-Homocysteine + Succinate  (cytosol)
   Genes: WP_010007926.1

18. O succinylhomoserine lyase  elimination   reversible, EC 4.2.99.9
   H2O + O-Succinyl-L-homoserine => 2-Oxobutanoate + H+ + Ammonium + Succinate  (cytosol)
   Genes: WP_010007926.1